EMBL GEMs Domibacillus aminovorans DSM 4337: Glyoxylate and dicarboxylate metabolism
Organism: Domibacillus aminovorans DSM 4337
3 reactions and 5 genes.
The model file names no subsystems; reactions are grouped by the subsystem or pathway that their identifiers have in BiGG, VMH, KEGG or MetaCyc, so a group may be only a fragment of its pathway.

- Glycolate + O2 => Glyoxylate + Hydrogen peroxide in the cytosol. Glycolate oxidase (EC 1.1.3.15), encoded by WP_018395016.1.
- Glyoxylate + H2O + NAD+ => 2 H+ + NADH + Oxalate in the cytosol. Glyoxylate oxidase, encoded by WP_018393416.1 or WP_018394405.1 or WP_063975242.1.
- Glycine + H2O + O2 => Glyoxylate + Hydrogen peroxide + Ammonium in the cytosol. Glycine oxidase (EC 1.4.3.19, 1.4.3.3), encoded by WP_063974569.1.

Genes: WP_018393416.1, WP_018394405.1, WP_063975242.1, WP_018395016.1, WP_063974569.1